Organism: Absidia repens. Proteins placed by automatic annotation (unreviewed entries).

Other members. Genes: BCR42DRAFT_497058 (A0A1X2HXH4), BCR42DRAFT_427339 (A0A1X2I165), BCR42DRAFT_455388 (A0A1X2I3H1), BCR42DRAFT_381908 (A0A1X2I4H4), BCR42DRAFT_454576 (A0A1X2I6R4), BCR42DRAFT_422530 (A0A1X2I894), BCR42DRAFT_418066 (A0A1X2ICT0), BCR42DRAFT_412591 (A0A1X2IJV0), BCR42DRAFT_410891 (A0A1X2IL35), BCR42DRAFT_372260 (A0A1X2ILP0), BCR42DRAFT_435093 (A0A1X2IR01), BCR42DRAFT_405467 (A0A1X2ITG8), BCR42DRAFT_488185 (A0A1X2IV54), BCR42DRAFT_404292 (A0A1X2IW33), BCR42DRAFT_402809 (A0A1X2IYH0), BCR42DRAFT_399837 (A0A1X2J0F8), BCR42DRAFT_300868 (A0A1X2J2D4)

Pathway: glycosylphosphatidylinositol-anchor biosynthesis (glycolipid biosynthesis) in Absidia repens.
